One subsystem of AGORA2 Clostridioides difficile ERR2221119, a genome-scale metabolic model of Clostridioides difficile ERR2221119, version 2.01: 23 reactions and 18 genes.

- 2 ATP + L-glutamine + H2O + Bicarbonate => 2 ADP + Carbamoyl phosphate + L-glutamate + 2 H+ + phosphate in the cytosol. Carbamoyl-Phosphate Synthase (Glutamine-Hydrolysing) (EC 6.3.5.5), encoded by ERR2221119.contigs.RAST.CDS.693 and ERR2221119.contigs.RAST.CDS.692. Rhea 18636; KEGG R00575; MetaNetX MNXR96485.
- L-aspartate + Carbamoyl phosphate => N-Carbamoyl-L-aspartate + H+ + phosphate in the cytosol. aspartate carbamoyltransferase (EC 2.1.3.2), encoded by ERR2221119.contigs.RAST.CDS.490. Rhea 20016; KEGG R01397; MetaNetX MNXR96080.
- (S)-dihydroorotate + H2O <=> N-Carbamoyl-L-aspartate + H+ in the cytosol. Dihydroorotase (EC 3.5.2.3), encoded by ERR2221119.contigs.RAST.CDS.489. Rhea 24299; KEGG R01993; MetaNetX MNXR97428.
- ATP + L-glutamine + H2O + UTP => ADP + CTP + L-glutamate + 2 H+ + phosphate in the cytosol. CTP Synthase (Glutamine) (EC 6.3.4.2), no gene assigned. Rhea 26429; KEGG R00573; MetaNetX MNXR96945.
- (S)-dihydroorotate + Ubiquinone-8 => Orotate + Ubiquinol-8 in the cytosol. dihydoorotic acid dehydrogenase (quinone8) (EC 1.3.5.2), encoded by ERR2221119.contigs.RAST.CDS.488 and (ERR2221119.contigs.RAST.CDS.487 or ERR2221119.contigs.RAST.CDS.1242). MetaNetX MNXR68704.
- Orotate + 5-Phospho-alpha-D-ribose 1-diphosphate => Orotidine 5-phosphate + Diphosphate in the cytosol. Orotidine-5-phosphate pyrophosphate phosphoribosyltransferase (EC 2.4.2.10), encoded by ERR2221119.contigs.RAST.CDS.486. MetaNetX MNXR69599.
- H+ + Orotidine 5-phosphate => CO2 + UMP in the cytosol. Orotidine-5-Phosphate Decarboxylase (EC 4.1.1.23), encoded by ERR2221119.contigs.RAST.CDS.691. Rhea 11599; KEGG R00965; MetaNetX MNXR102190.
- (S)-dihydroorotate + Menaquinone 8 => Menaquinol 8 + Orotate in the cytosol. dihydroorotic acid (menaquinone-8) (EC 1.3.5.2), encoded by (ERR2221119.contigs.RAST.CDS.1242 or ERR2221119.contigs.RAST.CDS.487) and ERR2221119.contigs.RAST.CDS.488. MetaNetX MNXR26702.
- ATP + Uridine => ADP + H+ + UMP in the cytosol. Uridine Kinase (ATP:Uridine) (EC 2.7.1.213, 2.7.1.48), encoded by ERR2221119.contigs.RAST.CDS.2577 or ERR2221119.contigs.RAST.CDS.1164. KEGG R00964; MetaNetX MNXR105162.
- Cytidine + dCTP => CMP + dCDP + H+ in the cytosol. cytidine kinase (dCTP:Cytidine) (EC 2.7.1.48), encoded by ERR2221119.contigs.RAST.CDS.2577. MetaNetX MNXR73903.
- Cytidine + dUTP => CMP + dUDP + H+ in the cytosol. cytidine kinase (dUTP:Cytidine) (EC 2.7.1.48), encoded by ERR2221119.contigs.RAST.CDS.2577. MetaNetX MNXR73904.
- Cytidine + dATP => CMP + dADP + H+ in the cytosol. cytidine kinase (dATP:Cytidine) (EC 2.7.1.48), encoded by ERR2221119.contigs.RAST.CDS.2577. MetaNetX MNXR59265.
- Cytidine + dGTP => CMP + dGDP + H+ in the cytosol. cytidine kinase (dGTP:Cytidine) (EC 2.7.1.48), encoded by ERR2221119.contigs.RAST.CDS.2577. MetaNetX MNXR73843.
- Cytidine + dTTP => CMP + dTDP + H+ in the cytosol. cytidine kinase (dTTP:Cytidine) (EC 2.7.1.48), encoded by ERR2221119.contigs.RAST.CDS.2577. MetaNetX MNXR73844.
- GTP + Uridine => GDP + H+ + UMP in the cytosol. uridine kinase (GTP:Uridine) (EC 2.7.1.48), encoded by ERR2221119.contigs.RAST.CDS.2577 or ERR2221119.contigs.RAST.CDS.1164. KEGG R00968; MetaNetX MNXR105163.
- ITP(3-) + Uridine => H+ + IDP(3-) + UMP in the cytosol. uridine kinase (ITP:Uridine) (EC 2.7.1.48), encoded by ERR2221119.contigs.RAST.CDS.2577 or ERR2221119.contigs.RAST.CDS.1164. KEGG R00970; MetaNetX MNXR105164.
- Uridine + UTP => H+ + UDP + UMP in the cytosol. uridine kinase (UTP:Uridine) (EC 2.7.1.48), encoded by ERR2221119.contigs.RAST.CDS.2577. MetaNetX MNXR73712.
- dCTP + Uridine => dCDP + H+ + UMP in the cytosol. uridine kinase (dCTP:Uridine) (EC 2.7.1.48), encoded by ERR2221119.contigs.RAST.CDS.2577. MetaNetX MNXR73895.
- dUTP + Uridine => dUDP + H+ + UMP in the cytosol. uridine kinase (dUTP:Uridine) (EC 2.7.1.48), encoded by ERR2221119.contigs.RAST.CDS.2577. MetaNetX MNXR73896.
- dATP + Uridine => dADP + H+ + UMP in the cytosol. uridine kinase (dATP:Uridine) (EC 2.7.1.48), encoded by ERR2221119.contigs.RAST.CDS.2577. MetaNetX MNXR59266.
- dGTP + Uridine => dGDP + H+ + UMP in the cytosol. uridine kinase (dGTP:Uridine) (EC 2.7.1.48), encoded by ERR2221119.contigs.RAST.CDS.2577. MetaNetX MNXR73814.
- dTTP + Uridine => dTDP + H+ + UMP in the cytosol. uridine kinase (dTTP:Uridine) (EC 2.7.1.48), encoded by ERR2221119.contigs.RAST.CDS.2577. MetaNetX MNXR73845.
- alpha-D-Ribose 5-phosphate + uracil <=> H2O + Pseudouridine 5-phosphate in the cytosol. yUMP synthetase (EC 4.2.1.70), encoded by ((ERR2221119.contigs.RAST.CDS.173 or ERR2221119.contigs.RAST.CDS.926) and ERR2221119.contigs.RAST.CDS.378) or unknown genes and (ERR2221119.contigs.RAST.CDS.1750 or ERR2221119.contigs.RAST.CDS.2499) and ERR2221119.contigs.RAST.CDS.1175 and ERR2221119.contigs.RAST.CDS.3162 and unknown gene). MetaNetX MNXR70083.

Genes: ERR2221119.contigs.RAST.CDS.490, ERR2221119.contigs.RAST.CDS.693, ERR2221119.contigs.RAST.CDS.692, ERR2221119.contigs.RAST.CDS.488, ERR2221119.contigs.RAST.CDS.487, ERR2221119.contigs.RAST.CDS.1242, ERR2221119.contigs.RAST.CDS.489, ERR2221119.contigs.RAST.CDS.691, ERR2221119.contigs.RAST.CDS.486, ERR2221119.contigs.RAST.CDS.2577, ERR2221119.contigs.RAST.CDS.1164, ERR2221119.contigs.RAST.CDS.173, ERR2221119.contigs.RAST.CDS.926, ERR2221119.contigs.RAST.CDS.378, ERR2221119.contigs.RAST.CDS.1750, ERR2221119.contigs.RAST.CDS.2499, ERR2221119.contigs.RAST.CDS.1175, ERR2221119.contigs.RAST.CDS.3162

Subsystem: Pyrimidine synthesis